L-glutamate biosynthesis via GLT pathway in Erysiphe neolycopersici

Class: Amino-acid biosynthesis. Proteins placed by automatic annotation (unreviewed entries).

Sub-pathway: L-glutamate from 2-oxoglutarate and L-glutamine (NAD(+) route)
Step 1 of 1: glutamate synthase (NADH) (EC 1.4.1.14). Genes: OnM2_023060 (A0A420I258)
  2 L-glutamate + NAD(+) = L-glutamine + 2-oxoglutarate + NADH + H(+) [RHEA:13753]
